Urate degradation in Nocardia aurantiaca

Class: Purine metabolism. Proteins placed by automatic annotation (unreviewed entries).

Sub-pathway: (S)-allantoin from urate
Step 1 of 3: factor independent urate hydroxylase (EC 1.7.3.3). Genes: pucL (GLP40_10230, A0A6I3KT52)
  urate + O2 + H2O = 5-hydroxyisourate + H2O2 [RHEA:21368]
